Chorismate biosynthesis in Paeniglutamicibacter cryotolerans

Class: Metabolic intermediate biosynthesis. Proteins placed by automatic annotation (unreviewed entries).

Sub-pathway: chorismate from D-erythrose 4-phosphate and phosphoenolpyruvate
Step 1 of 7: 3-deoxy-7-phosphoheptulonate synthase (EC 2.5.1.54). Genes: E9229_002499 (A0A839QIS2), E9229_000397 (A0A839QJJ6)
  D-erythrose 4-phosphate + phosphoenolpyruvate + H2O = 7-phospho-2-dehydro-3-deoxy-D-arabino-heptonate + phosphate [RHEA:14717]
Step 2 of 7: 3-dehydroquinate synthase (EC 4.2.3.4). Genes: aroB (E9229_003386, A0A839QLN2)
  7-phospho-2-dehydro-3-deoxy-D-arabino-heptonate = 3-dehydroquinate + phosphate [RHEA:21968]
Step 3 of 7: 3-dehydroquinate dehydratase (EC 4.2.1.10). Genes: aroQ (E9229_000435, A0A839QHL8)
  3-dehydroquinate = 3-dehydroshikimate + H2O [RHEA:21096]
Step 5 of 7: shikimate kinase (EC 2.7.1.71). Genes: aroK (E9229_001466, A0A839QL16), aroK (E9229_003385, A0A839QL45)
  shikimate + ATP = 3-phosphoshikimate + ADP + H(+) [RHEA:13121]
Step 6 of 7: 3-phosphoshikimate 1-carboxyvinyltransferase (EC 2.5.1.19). Genes: aroA (E9229_002530, A0A839QJG4)
  3-phosphoshikimate + phosphoenolpyruvate = 5-O-(1-carboxyvinyl)-3-phosphoshikimate + phosphate [RHEA:21256]
Step 7 of 7: chorismate synthase (EC 4.2.3.5). Genes: aroC (E9229_003384, A0A839QML6)
  5-O-(1-carboxyvinyl)-3-phosphoshikimate = chorismate + phosphate [RHEA:21020]
